MapMan bin: Phytohormone action > abscisic acid > biosynthesis > neoxanthin synthase (ABA4)
Species: Calamus simplicifolius
Database: MapMan bin assignment (PLAZA 5.0)
Identifier: 11.1.1.2
Parent bin: Phytohormone action > abscisic acid > biosynthesis

Genes assigned to this bin (2):
- CALSI_Maker00025980
- CALSI_Maker00025984
